One subsystem of EMBL GEMs Mycobacterium rutilum DSM 45405, a genome-scale metabolic model of Mycobacterium rutilum DSM 45405: 4 reactions and 4 genes.
The model file names no subsystems; reactions are grouped by the subsystem or pathway that their identifiers have in BiGG, VMH, KEGG or MetaCyc, so a group may be only a fragment of its pathway.

1. FMNH2 dependent monooxygenase
   Reduced FMN + O2 + Taurine → Aminoacetaldehyde + FMN + H+ + H2O + Sulfite  (cytosol)
   Genes: WP_083408505.1

2. Aminoacetaldehyde oxidation
   Aminoacetaldehyde + H2O + NAD+ → Glycine + 2 H+ + NADH  (cytosol)
   Genes: WP_083405868.1

3. MSHAMID
   H2O + Bimane conjugated mycothiol (mtb) → 1D-myo-inositol 2-deoxy-D-glucopyranoside + Acetyl-cystine-bimane  (cytosol)
   Genes: WP_083407629.1

4. Mycothiol synthase
   Acetyl-CoA + Cys-1D-myo-inositol 2-deoxy-D-glucopyranoside → CoA + Mycothiol (reduced)  (cytosol)
   Genes: WP_083407215.1

Subsystem: Sulfur metabolism